# Amino acid metabolism > degradation > branched-chain amino acid > valine > methylmalonate-semialdehyde dehydrogenase

Organism: Carica papaya
Source: MapMan bin assignment (PLAZA 5.0)

Genes assigned to this bin (3):
- Cpa.g.sc10.74
- Cpa.g.sc20.27
- Cpa.g.sc20.29

Identifier: 4.2.7.6.2
Parent bin: Amino acid metabolism > degradation > branched-chain amino acid > valine
